EMBL GEMs Fictibacillus macauensis ZFHKF 1: Tyrosine, Tryptophan, and Phenylalanine Metabolism
Organism: Fictibacillus macauensis ZFHKF 1
19 reactions and 20 genes.
The model file names no subsystems; reactions are grouped by the subsystem or pathway that their identifiers have in BiGG, VMH, KEGG or MetaCyc, so a group may be only a fragment of its pathway.

reaction | equation | compartment | EC | gene rule | PMID
ANPRT: Anthranilate phosphoribosyltransferase | Anthranilate + 5-Phospho-alpha-D-ribose 1-diphosphate => Diphosphate + N-(5-Phospho-D-ribosyl)anthranilate | cytosol | 2.4.2.18 | WP_083841932.1 | -
PRAIi: Phosphoribosylanthranilate isomerase (irreversible) | N-(5-Phospho-D-ribosyl)anthranilate => 1-(2-Carboxyphenylamino)-1-deoxy-D-ribulose 5-phosphate | cytosol | 5.3.1.24 | WP_007200790.1 | -
IGPS: Indole-3-glycerol-phosphate synthase | 1-(2-Carboxyphenylamino)-1-deoxy-D-ribulose 5-phosphate + H+ => C'-(3-Indolyl)-glycerol 3-phosphate + CO2 + H2O | cytosol | 4.1.1.48 | WP_007200789.1 | -
TRPS1: Tryptophan synthase (indoleglycerol phosphate) | C'-(3-Indolyl)-glycerol 3-phosphate + L-Serine => Glyceraldehyde 3-phosphate + H2O + L-Tryptophan | cytosol | 4.2.1.20 | WP_007200791.1 and WP_040340305.1 | -
DDPA: 3-deoxy-D-arabino-heptulosonate 7-phosphate synthetase | D-Erythrose 4-phosphate + H2O + Phosphoenolpyruvate => 2-Dehydro-3-deoxy-D-arabino-heptonate 7-phosphate + Phosphate | cytosol | 2.5.1.54 | WP_007200981.1 | -
DHQS: 3-dehydroquinate synthase | 2-Dehydro-3-deoxy-D-arabino-heptonate 7-phosphate => 3-Dehydroquinate + Phosphate | cytosol | 4.2.3.4 | WP_007200979.1 | -
DHQTi: 3-dehydroquinate dehydratase, irreversible | 3-Dehydroquinate => 3-Dehydroshikimate + H2O | cytosol | 4.2.1.10 | WP_007203147.1 | -
SHK3Dr: Shikimate dehydrogenase | 3-Dehydroshikimate + H+ + NADPH <=> NADP+ + Shikimate | cytosol | 1.1.1.282 | WP_007202265.1 | -
SHKK: Shikimate kinase | ATP + Shikimate => ADP + H+ + Shikimate 5-phosphate | cytosol | 2.7.1.71 | WP_007203124.1 | -
PSCVT: 3-phosphoshikimate 1-carboxyvinyltransferase | Phosphoenolpyruvate + Shikimate 5-phosphate <=> 5-O-(1-Carboxyvinyl)-3-phosphoshikimate + Phosphate | cytosol | 2.5.1.19 | WP_007200977.1 | -
CHORS: Chorismate synthase | 5-O-(1-Carboxyvinyl)-3-phosphoshikimate => Chorismate + Phosphate | cytosol | 4.2.3.5 | WP_007200980.1 | -
CHORM: Chorismate mutase | Chorismate => Prephenate | cytosol | 5.4.99.5 | WP_007200981.1 or WP_007202347.1 or WP_007202802.1 | -
PPND: Prephenate dehydrogenase | NAD+ + Prephenate => 3-(4-Hydroxyphenyl)pyruvate + CO2 + NADH | cytosol | 1.3.1.12 | WP_007200978.1 | -
IOR3b: Indolepyruvate ferredoxin oxidoreductase (hydroxyphenylpyvurate) | 3-(4-Hydroxyphenyl)pyruvate + CoA + Ferredoxin (oxidized form 4:2) <=> CO2 + H+ + 4 Hydroxyphenylacetyl CoA C29H42N7O18P3S + Ferredoxin (reduced form 4:2) | cytosol | - | - | -
IORb: Indolepyruvate ferredoxin oxidoreductase | CoA + Indolepyruvate + Ferredoxin (oxidized form 4:2) <=> CO2 + H+ + Ferredoxin (reduced form 4:2) + S-2-(indol-3-yl)acetyl-CoA | cytosol | - | - | -
TYRTA: Tyrosine transaminase | 2-Oxoglutarate + L-Tyrosine <=> 3-(4-Hydroxyphenyl)pyruvate + L-Glutamate | cytosol | 2.6.1.1, 2.6.1.5, 2.6.1.57 | WP_007200527.1 or WP_007200793.1 or WP_007201246.1 | -
PHETA1: Phenylalanine transaminase | 2-Oxoglutarate + L-Phenylalanine <=> L-Glutamate + Phenylpyruvate | cytosol | 2.6.1.9 | WP_007200527.1 or WP_007200793.1 or WP_007201246.1 | -
PPNDH: Prephenate dehydratase | H+ + Prephenate => CO2 + H2O + Phenylpyruvate | cytosol | 4.2.1.91 | WP_007202802.1 | -
INDPYRD: Indole 3 pyruvate decarboxylase | H+ + Indolepyruvate <=> CO2 + Indole 3 acetaldehyde | cytosol | 4.1.1.74 | WP_007200192.1 or WP_007201297.1 | -